Organism: Pelagibaculum spongiae. Proteins placed by automatic annotation (unreviewed entries).

Member: ribonucleoside-diphosphate reductase (EC 1.17.4.1). Genes: DC094_02830 (A0A2V1GY07), DC094_02825 (A0A2V1H0H6)
  a 2'-deoxyribonucleoside 5'-diphosphate + [thioredoxin]-disulfide + H2O = a ribonucleoside 5'-diphosphate + [thioredoxin]-dithiol [RHEA:23252]

Pathway: DNA replication (genetic information processing) in Pelagibaculum spongiae.
